EMBL GEMs Nitrosospira lacus APG3: Purine and Pyrimidine Biosynthesis
Organism: Nitrosospira lacus APG3
23 reactions and 22 genes.
The model file names no subsystems; reactions are grouped by the subsystem or pathway that their identifiers have in BiGG, VMH, KEGG or MetaCyc, so a group may be only a fragment of its pathway.

- L-Aspartate + GTP + IMP => N6-(1,2-Dicarboxyethyl)-AMP + GDP + 2 H+ + Phosphate in the cytosol. Adenylosuccinate synthase (EC 6.3.4.4), encoded by WP_004174855.1.
- N6-(1,2-Dicarboxyethyl)-AMP <=> AMP + Fumarate in the cytosol. Adenylsuccinate lyase (EC 4.3.2.2), encoded by WP_004174369.1.
- (S)-2-[5-Amino-1-(5-phospho-D-ribosyl)imidazole-4-carboxamido]succinate <=> 5-Amino-1-(5-Phospho-D-ribosyl)imidazole-4-carboxamide + Fumarate in the cytosol. Adenylosuccinate lyase (EC 4.3.2.2), encoded by WP_004174369.1.
- 10-Formyltetrahydrofolate + 5-Amino-1-(5-Phospho-D-ribosyl)imidazole-4-carboxamide <=> 5-Formamido-1-(5-phospho-D-ribosyl)imidazole-4-carboxamide + 5,6,7,8-Tetrahydrofolate in the cytosol. Phosphoribosylaminoimidazolecarboxamide formyltransferase (EC 2.1.2.3), encoded by WP_004175314.1.
- H2O + IMP <=> 5-Formamido-1-(5-phospho-D-ribosyl)imidazole-4-carboxamide in the cytosol. IMP cyclohydrolase (EC 3.5.4.10), encoded by WP_004175314.1.
- 10-Formyltetrahydrofolate + N1-(5-Phospho-D-ribosyl)glycinamide <=> N2-Formyl-N1-(5-phospho-D-ribosyl)glycinamide + H+ + 5,6,7,8-Tetrahydrofolate in the cytosol. Phosphoribosylglycinamide formyltransferase (EC 2.1.2.2), encoded by WP_004178803.1.
- ATP + N2-Formyl-N1-(5-phospho-D-ribosyl)glycinamide + L-Glutamine + H2O => ADP + 2-(Formamido)-N1-(5-phospho-D-ribosyl)acetamidine + L-Glutamate + H+ + Phosphate in the cytosol. Phosphoribosylformylglycinamidine synthase (EC 6.3.5.3), encoded by WP_004180222.1.
- ATP + 2-(Formamido)-N1-(5-phospho-D-ribosyl)acetamidine => ADP + 5-amino-1-(5-phospho-D-ribosyl)imidazole + 2 H+ + Phosphate in the cytosol. Phosphoribosylaminoimidazole synthase (EC 6.3.3.1), encoded by WP_004178802.1.
- L-Aspartate + Carbamoyl phosphate => N-Carbamoyl-L-aspartate + H+ + Phosphate in the cytosol. Aspartate carbamoyltransferase (EC 2.1.3.2), encoded by WP_004180665.1.
- (S)-Dihydroorotate + H2O <=> N-Carbamoyl-L-aspartate + H+ in the cytosol. Dihydroorotase (EC 3.5.2.3), encoded by WP_004178166.1 or WP_040853130.1.
- ATP + L-Glutamine + H2O + UTP => ADP + CTP + L-Glutamate + 2 H+ + Phosphate in the cytosol. CTP synthase (glutamine) (EC 6.3.4.2), encoded by WP_004176846.1.
- (S)-Dihydroorotate + Ubiquinone-8 => Orotate + Ubiquinol-8 in the cytosol. Dihydoorotic acid dehydrogenase (quinone8), encoded by WP_004175836.1.
- Orotidine 5'-phosphate + Diphosphate <=> Orotate + 5-Phospho-alpha-D-ribose 1-diphosphate in the cytosol. Orotate phosphoribosyltransferase (EC 2.4.2.10), encoded by WP_004175144.1.
- L-Glutamine + H2O + 5-Phospho-alpha-D-ribose 1-diphosphate => L-Glutamate + Diphosphate + 5-Phospho-beta-D-ribosylamine in the cytosol. Glutamine phosphoribosyldiphosphate amidotransferase (EC 2.4.2.14), encoded by WP_004179963.1.
- ATP + Glycine + 5-Phospho-beta-D-ribosylamine <=> ADP + N1-(5-Phospho-D-ribosyl)glycinamide + H+ + Phosphate in the cytosol. Phosphoribosylglycinamide synthase (EC 6.3.4.13), encoded by WP_040851448.1.
- ATP + Formate + N1-(5-Phospho-D-ribosyl)glycinamide => ADP + N2-Formyl-N1-(5-phospho-D-ribosyl)glycinamide + H+ + Phosphate in the cytosol. GAR transformylase-T (EC 2.1.2.-), encoded by WP_004177318.1.
- (S)-Dihydroorotate + Menaquinone 8 => Menaquinol 8 + Orotate in the cytosol. Dihydroorotic acid (menaquinone-8), encoded by WP_004175836.1.
- (S)-Dihydroorotate + O2 => Hydrogen peroxide + Orotate in the cytosol. Dihydoorotic acid dehydrogenase  irreversible (EC 1.3.99.11), encoded by WP_004175836.1.
- H2O + IMP + NAD+ => H+ + NADH + Xanthosine 5'-phosphate in the cytosol. IMP dehydrogenase (EC 1.1.1.205), encoded by WP_004176808.1 or WP_004178147.1 or WP_004179914.1.
- ATP + Ammonium + Xanthosine 5'-phosphate => AMP + GMP + 2 H+ + Diphosphate in the cytosol. GMP synthase (EC 6.3.5.2), encoded by WP_040852027.1.
- ATP + L-Glutamine + H2O + Xanthosine 5'-phosphate => AMP + L-Glutamate + GMP + 2 H+ + Diphosphate in the cytosol. GMP synthase (EC 6.3.5.2), encoded by WP_004176807.1 or WP_040852027.1.
- H+ + Orotidine 5'-phosphate => CO2 + UMP in the cytosol. Orotidine-5'-phosphate decarboxylase (EC 4.1.1.23), encoded by WP_040852881.1.
- 5-amino-1-(5-phospho-D-ribosyl)imidazole-4-carboxylate + L-Aspartate + ATP => (S)-2-[5-Amino-1-(5-phospho-D-ribosyl)imidazole-4-carboxamido]succinate + ADP + H+ + Phosphate in the cytosol. Phosphoribosylaminoimidazolesuccinocarboxamide synthase (EC 6.3.2.6), encoded by WP_004176336.1.

Genes: WP_004174369.1, WP_004174855.1, WP_004175314.1, WP_004180665.1, WP_004176846.1, WP_004175836.1, WP_004178166.1, WP_040853130.1, WP_004178803.1, WP_004177318.1, WP_004179963.1, WP_040852027.1, WP_004176807.1, WP_004176808.1, WP_004178147.1, WP_004179914.1, WP_040852881.1, WP_004175144.1, WP_040851448.1, WP_004178802.1, WP_004176336.1, WP_004180222.1